Sulfur metabolism in Serilophus lunatus

Class: Energy metabolism. Proteins placed by automatic annotation (unreviewed entries).

Member: sulfite oxidase (EC 1.8.3.1). Genes: Suox (SERLUN_R14865, A0A7L1CK39)
  sulfite + O2 + H2O = sulfate + H2O2 [RHEA:24600]
